Protoporphyrin-IX biosynthesis in Pantoea deleyi

Class: Porphyrin-containing compound metabolism. Proteins placed by automatic annotation (unreviewed entries).

Sub-pathway: 5-aminolevulinate from L-glutamyl-tRNA(Glu)
Step 1 of 2: glutamyl-tRNA reductase (EC 1.2.1.70). Genes: hemA (FJW01_09940, A0A506Q7N7)
  (S)-4-amino-5-oxopentanoate + tRNA(Glu) + NADP(+) = L-glutamyl-tRNA(Glu) + NADPH + H(+) [RHEA:12344]
Step 2 of 2: glutamate-1-semialdehyde 2,1-aminomutase (EC 5.4.3.8). Genes: hemL (FJW01_08190, A0A506QAF2)
  (S)-4-amino-5-oxopentanoate = 5-aminolevulinate [RHEA:14265]

Sub-pathway: coproporphyrinogen-III from 5-aminolevulinate
Step 1 of 4: porphobilinogen synthase (EC 4.2.1.24). Genes: hemB (FJW01_21545, A0A506PTG2)
  2 5-aminolevulinate = porphobilinogen + 2 H2O + H(+) [RHEA:24064]
Step 2 of 4: hydroxymethylbilane synthase (EC 2.5.1.61). Genes: hemC (FJW01_20605, A0A506PU84)
  4 porphobilinogen + H2O = hydroxymethylbilane + 4 NH4(+) [RHEA:13185]
Step 3 of 4: uroporphyrinogen-III synthase (EC 4.2.1.75). Genes: hemD (FJW01_20600, A0A506PUP4)
  hydroxymethylbilane = uroporphyrinogen III + H2O [RHEA:18965]
Step 4 of 4: uroporphyrinogen decarboxylase (EC 4.1.1.37). Genes: hemE (FJW01_10915, A0A506Q660)
  uroporphyrinogen III + 4 H(+) = coproporphyrinogen III + 4 CO2 [RHEA:19865]

Sub-pathway: protoporphyrinogen-IX from coproporphyrinogen-III (AdoMet route)
Step 1 of 1: coproporphyrinogen dehydrogenase (EC 1.3.98.3). Genes: hemN (FJW01_07700, A0A506QB16)
  coproporphyrinogen III + 2 S-adenosyl-L-methionine = protoporphyrinogen IX + 2 5'-deoxyadenosine + 2 L-methionine + 2 CO2 [RHEA:15425]

Sub-pathway: protoporphyrinogen-IX from coproporphyrinogen-III (O2 route)
Step 1 of 1: coproporphyrinogen oxidase (EC 1.3.3.3). Genes: hemF (FJW01_07035, A0A506QAQ8)
  coproporphyrinogen III + O2 + 2 H(+) = protoporphyrinogen IX + 2 CO2 + 2 H2O [RHEA:18257]

Sub-pathway: protoporphyrin-IX from protoporphyrinogen-IX
Step 1 of 1: protoporphyrinogen IX dehydrogenase (quinone) (EC 1.3.5.3). Genes: hemG (FJW01_20820, A0A506PSA3)
  protoporphyrinogen IX + 3 a ubiquinone = protoporphyrin IX + 3 a ubiquinol [RHEA:63936]
  protoporphyrinogen IX + 3 a menaquinone = protoporphyrin IX + 3 a menaquinol [RHEA:27409]
  protoporphyrinogen IX + 3 a quinone = protoporphyrin IX + 3 a quinol [RHEA:65032]
